XMP biosynthesis via salvage pathway in Aneurinibacillus aneurinilyticus ATCC 12856

Class: Purine metabolism. Proteins placed by automatic annotation (unreviewed entries).

Sub-pathway: XMP from xanthine
Step 1 of 1: xanthine phosphoribosyltransferase (EC 2.4.2.22). Genes: xpt (HMPREF0083_02320, U1YBX8)
  XMP + diphosphate = xanthine + 5-phospho-alpha-D-ribose 1-diphosphate [RHEA:10800]
